Pathway: DNA replication - Sideroxydans lithotrophicus
KEGG pathway slt03030
Organism: Sideroxydans lithotrophicus (Prokaryotes > Bacteria > Betaproteobacteria > Sideroxydans)
Derived from the reference map by orthology, which does not show that the pathway is active here.
Class: Genetic Information Processing > Replication and repair

[Genes]
Slit_1512: DNA polymerase III, epsilon subunit [K02342; EC 2.7.7.7]
Slit_2503: DNA polymerase III, epsilon subunit [K02342; EC 2.7.7.7]
Slit_2567: DNA polymerase III, alpha subunit [K02337; EC 2.7.7.7]
Slit_1265: DNA polymerase III, subunits gamma and tau [K02343; EC 2.7.7.7]
Slit_1536: DNA polymerase III, delta prime subunit [K02341; EC 2.7.7.7]
Slit_2849: DNA polymerase III, delta subunit [K02340; EC 2.7.7.7]
Slit_2411: DNA polymerase III chi subunit HolC [K02339; EC 2.7.7.7]
Slit_0002: DNA polymerase III, beta subunit [K02338; EC 2.7.7.7]
Slit_1743: replicative DNA helicase [K02314; EC 5.6.2.3]
Slit_2445: DNA primase [K02316; EC 2.7.7.101]
Slit_0800: single-strand binding protein [K03111]
Slit_1965: single-strand binding protein [K03111]
Slit_1511: Ribonuclease H [K03469; EC 3.1.26.4]
Slit_1637: Ribonuclease H [K03470; EC 3.1.26.4]
Slit_2833: DNA polymerase I [K02335; EC 2.7.7.7]
Slit_1292: DNA ligase, NAD-dependent [K01972; EC 6.5.1.2]
